# Other types of O-glycan biosynthesis - Actinacidiphila bryophytorum
KEGG pathway abry00514
Organism: Actinacidiphila bryophytorum (Prokaryotes > Bacteria > Actinomycetota > Actinacidiphila)
The steps and any description are KEGG's general ones. This genome's genes are matched to them by orthology.
Class: Metabolism > Glycan biosynthesis and metabolism

## Reactions
- Dolichyl phosphate D-mannose + [Protein]-L-serine <=> Dolichyl phosphate + G13027 (R07620, EC 2.4.1.109). Catalysed by dolichyl-phosphate-mannose-protein mannosyltransferase: NYE86_04570.
